Organism: Ectopseudomonas guguanensis. Proteins placed by automatic annotation (unreviewed entries).

Sub-pathway: L-leucine from 3-methyl-2-oxobutanoate
Step 1 of 4: 2-isopropylmalate synthase (EC 2.3.3.13). Genes: leuA (SAMN05216213_109104, A0A1H0X3R6)
  3-methyl-2-oxobutanoate + acetyl-CoA + H2O = (2S)-2-isopropylmalate + CoA + H(+) [RHEA:21524]
Step 2 of 4: 3-isopropylmalate dehydratase (EC 4.2.1.33). Genes: leuC (SAMN05216213_10344, A0A1H0QLK7), leuD (SAMN05216213_10345, A0A1H0QLT7)
  (2R,3S)-3-isopropylmalate = (2S)-2-isopropylmalate [RHEA:32287]
Step 3 of 4: 3-isopropylmalate dehydrogenase (EC 1.1.1.85). Genes: leuB (SAMN05216213_10346, A0A1H0QNT6)
  (2R,3S)-3-isopropylmalate + NAD(+) = 4-methyl-2-oxopentanoate + CO2 + NADH [RHEA:32271]
Step 4 of 4: branched-chain-amino-acid transaminase (EC 2.6.1.42). Genes: ilvE (SAMN05216213_105244, A0A1H0VA41)
  L-isoleucine + 2-oxoglutarate = (S)-3-methyl-2-oxopentanoate + L-glutamate [RHEA:24801]
  L-valine + 2-oxoglutarate = 3-methyl-2-oxobutanoate + L-glutamate [RHEA:24813]
  L-leucine + 2-oxoglutarate = 4-methyl-2-oxopentanoate + L-glutamate [RHEA:18321]

Pathway: L-leucine biosynthesis (amino-acid biosynthesis) in Ectopseudomonas guguanensis.
